autosomal dominant intellectual developmental disorder 72
Mus musculus, Rat Genome Database disease ontology annotations

An autosomal dominant intellectual developmental disorder characterized by developmental delay, predominant speech delay, autistic or attention-deficit/hyperactivity disorder features, overfriendliness, generalized hypotonia, overweight/obesity, and dysmorphic features that has material basis in heterozygous mutation in the SRRM2 gene on chromosome 16p13.

Identifier: DOID:0061045
Synonyms: intellectual developmental disorder, autosomal dominant 72; MRD72
Parent terms: is a autosomal dominant intellectual developmental disorder
Evidence codes: ISO sequence orthology

Genes annotated directly (1):
- Srrm2 (serine/arginine repetitive matrix 2): ISO from OMIM; ISO from ClinVar PMID:25741868
